glycolysis I (from glucose 6-phosphate)

Organism: Ananas comosus
Source: PineappleCyc enzyme list, placed on PMN pathways by enzyme name (computationally predicted pathway/genome database)

Steps:
1. an [HPr protein]-Nπ-phospho-L-histidine [in] + D-glucopyranose [out] => D-glucopyranose 6-phosphate [in] + an [HPr]-L-histidine [in] (EC 2.7.1.199; TRANS-RXN-157; location: inner membrane (sensu Gram-negative Bacteria))
   no enzyme is linked to this step in the database
2. α-D-glucose 6-phosphate <=> β-D-fructofuranose 6-phosphate (EC 5.3.1.9; PGLUCISOM-RXN)
   enzyme: glucose-6-phosphate isomerase, encoded by Aco028203, Aco005007, Aco002739, Aco002744, Aco020116
3. ATP + β-D-fructofuranose 6-phosphate => H+ + ADP + β-D-fructofuranose 1,6-bisphosphate (EC 2.7.1.11; 6PFRUCTPHOS-RXN)
   enzyme: 6-phosphofructokinase, encoded by Aco021721, Aco000413, Aco005968, Aco009654, Aco005646, Aco015184, Aco009949, Aco003097, Aco014704, Aco004144
4. β-D-fructofuranose 1,6-bisphosphate <=> glycerone phosphate + D-glyceraldehyde 3-phosphate (EC 4.1.2.13; F16ALDOLASE-RXN)
   enzyme: fructose-bisphosphate aldolase, encoded by Aco003226, Aco024201, Aco025753, Aco007583, Aco021826, Aco007775
5. glycerone phosphate <=> D-glyceraldehyde 3-phosphate (EC 5.3.1.1; TRIOSEPISOMERIZATION-RXN)
   enzyme: triose-phosphate isomerase, encoded by Aco013124, Aco020079, Aco024987, Aco015453
6. D-glyceraldehyde 3-phosphate + phosphate + NAD+ <=> H+ + 3-phospho-D-glyceroyl phosphate + NADH (EC 1.2.1.12; GAPOXNPHOSPHN-RXN)
   enzyme: glyceraldehyde-3-phosphate dehydrogenase, encoded by Aco011924, Aco007469, Aco016173, Aco003511, Aco018596, Aco004676
   follows step 4
7. 3-phospho-D-glyceroyl phosphate + ADP <=> 3-phospho-D-glycerate + ATP (EC 2.7.2.3; PHOSGLYPHOS-RXN)
   enzyme: phosphoglycerate kinase, encoded by Aco027632, Aco010404, Aco007461, Aco002111, Aco008363, Aco006584, Aco006606
8. 3-phospho-D-glycerate <=> 2-phospho-D-glycerate (EC 5.4.2.11; RXN-15513)
   enzyme: phosphoglycerate mutase, encoded by Aco019282, Aco004650, Aco002831
9. 2-phospho-D-glycerate <=> phosphoenolpyruvate + H2O (EC 4.2.1.11; 2PGADEHYDRAT-RXN)
   enzyme: enolase, encoded by Aco019311, Aco013834, Aco003040, Aco020962, Aco001432, Aco001402
10. H+ + phosphoenolpyruvate + ADP => pyruvate + ATP (EC 2.7.1.40; PEPDEPHOS-RXN)
   enzyme: pyruvate kinase, encoded by Aco007953, Aco012915, Aco008830, Aco006068, Aco002248, Aco002508, Aco004370, Aco006253, Aco009274, Aco019065, Aco001686, Aco026402, Aco007762, Aco024505, Aco010310

Alternative and reverse reactions (not steps of the forward route):
- reverse (gluconeogenic) reaction: β-D-fructofuranose 1,6-bisphosphate + H2O => β-D-fructofuranose 6-phosphate + phosphate (EC 3.1.3.11; F16BDEPHOS-RXN; location: periplasm (sensu Gram-negative Bacteria), cytosol)
   enzyme: fructose-1,6-bisphosphatase, encoded by Aco016862, Aco018239, Aco008330
- reverse (gluconeogenic) reaction: H2O + pyruvate + ATP <=> 2 H+ + phosphate + phosphoenolpyruvate + AMP (EC 2.7.9.2; PEPSYNTH-RXN)
   no enzyme is linked to this step in the database
- alternative to step 8: 3-phospho-D-glycerate <=> 2-phospho-D-glycerate (EC 5.4.2.12; 3PGAREARR-RXN)
   enzyme: 2,3-bisphosphoglycerate-independent phosphoglycerate mutase, encoded by Aco026064, Aco011174, Aco007146

Genes (68): Aco016862, Aco018239, Aco008330, Aco028203, Aco005007, Aco002739, Aco002744, Aco020116, Aco021721, Aco000413, Aco005968, Aco009654, Aco005646, Aco015184, Aco009949, Aco003097, Aco014704, Aco004144, Aco003226, Aco024201, Aco025753, Aco007583, Aco021826, Aco007775, Aco013124, Aco020079, Aco024987, Aco015453, Aco011924, Aco007469, Aco016173, Aco003511, Aco018596, Aco004676, Aco027632, Aco010404, Aco007461, Aco002111, Aco008363, Aco006584, Aco006606, Aco019282, Aco004650, Aco002831, Aco026064, Aco011174, Aco007146, Aco019311, Aco013834, Aco003040, Aco020962, Aco001432, Aco001402, Aco007953, Aco012915, Aco008830, Aco006068, Aco002248, Aco002508, Aco004370, Aco006253, Aco009274, Aco019065, Aco001686, Aco026402, Aco007762, Aco024505, Aco010310

Identifier: GLYCOLYSIS
Synonyms: Embden-Meyerhof pathway; Embden-Meyerhof-Parnas pathway; EMP pathway; glycolysis (plastidic)
Pathway class: Glycolysis
Linked pathways: pyruvate -> pyruvate decarboxylation to acetyl CoA -> Amino Acid Biosynthesis; 3-phospho-D-glycerate -> L-serine biosynthesis I; β-D-fructofuranose 6-phosphate -> D-allose degradation -> D-mannose degradation -> D-sorbitol degradation II
Evidence in the reference record: experimental

Summary (from the reference record of this pathway):
General Information: The glycolysis pathway represented here is also known as the 'Embden-Meyerhof-Parnas pathway'. First identified in yeast cells and mammalian tissue, it is now also seen as the 'central' metabolic pathway in plants, and can be found, if at least in part, in all organisms. Glycolysis has evolved as a catabolic anaerobic pathway that fulfills two essential functions: i) it oxidizes hexoses to generate ATP, reductants and pyruvate, and ii) it is an amphibolic pathway (pathway that involves both catabolism and anabolism) because it can reversibly produce hexoses from various low-molecular weight molecules. The ultimate purpose of the pathway is to convert carbon in its reduced form in storage carbohydrates (e.g. glycogen, starch and simpler carbohydrates such as sucrose, D-glucose and D-galactose). In plants, glycolysis is the predominant pathway fueling respiration (see TCA cycle II (plants and fungi)) because, unlike animal mitochondria, plant mitochondria rarely respire fatty acids. In plants, this pathway occurs in two different subcellular locations: the cytosol and plastids, which are the sites of sucrose degradation III (sucrose invertase) and starch degradation I, respectively. Whereas the plastidic glycolysis pathway (this pathway) is identical to the conventional microbial glycolysis, the cytosolic pathway (see glycolysis IV (plant cytosol)) is slightly modified. These pathways can interact with one another though the action of highly selective transporters present in the inner plastid envelope. In chloroplasts in the dark, as well as in plastids of non-photosynthetic tissues, the primary function of glycolysis I (from glucose 6-phosphate) is the degradation of starch to generate carbon skeletons, reductants and ATP for anabolic pathways such as that of fatty acid biosynthesis initiation I via pyruvate decarboxylation to acetyl CoA. In the cytosol, the same products are generated from the degradation of sucrose via glycolysis IV (plant cytosol). In developing oil seeds, phosphoenoylpyruvate derived from glycolysis IV (plant cytosol) is transported from the cytosol to plastids, where it is further converted to pyruvate then acetyl-CoA to fuel fatty acid and oil biosynthesis[PMID 17892448, 17557808]. The pathway starts with β-D-glucose 6-phosphate, which is made available from a variety of sources (in the plant plastids, it results from starch degradation I). The first committed step of glycolysis is the reversible conversion of β-D-glucose 6-phosphate into β-D-fructofuranose 6-phosphate by an hexose phosphate isomerase, which changes the pyranose configuration of glucose into the furanose configuration of fructose. The second step is catalyzed by a phosphofructokinase in the presence of ATP; this step is irreversible (in the cytosol of plants, see sucrose degradation III (sucrose invertase), an alternative enzyme uses diphosphate instead of ATP). The third step is catalyzed by an aldolase which cleaves fructose 1,6-bisphosphate into interconvertable (they are keto-enol tautomers) two three-carbon fragments: D-glyceraldehyde 3-phosphate and dihydroxyacetone phosphate. The interconversion of these tautomers is facilitated by a triose phosphate isomerase. The following reaction, which adds one phosphate residue to D-glyceraldehyde 3-phosphate to form 1,3-bisphospho-D-glycerate, is freely reversible and requires NAD+ and phosphate. The next step releases one molecule of ATP during the conversion of 1,3-bisphospho-D-glycerate into 3-phospho-D-glycerate by a Mg2+-dependent glyceraldehyde-3-phosphate kinase. The next step requires little energy change and leads to the reversible transfer of a phosphate group from the 3- to the 2-hydroxyl group of glycerate, leading to the formation of 2-phospho-D-glycerate. The removal of a molecule of water by an enolase in the presence of Mg2+ converts 2-phospho-D-glycerate into phosphoenolpyruvate (PEP). The final step of glycolysis involves the ketolization of PEP to pyruvate by a pyruvate kinase, leading to the release of a molecule of ATP. Note on the sucrose-starch relationship: Sucrose and starch biosyntheses are compartmentalized. Sucrose is synthesized in the cytosol, whereas starch is produced in the plastids. The two metabolic route intersect however at the level of 3-phospho-D-glycerate, which can be translocated across the chloroplast membrane via a 3PGA/Pi translocator.
